EMBL GEMs Conchiformibius steedae DSM 2580: Glutamate metabolism
Organism: Conchiformibius steedae DSM 2580
3 reactions and 2 genes.
The model file names no subsystems; reactions are grouped by the subsystem or pathway that their identifiers have in BiGG, VMH, KEGG or MetaCyc, so a group may be only a fragment of its pathway.

1. Glutamine synthetase (GLNS), EC 6.3.1.2
   ATP + L-Glutamate + Ammonium -> ADP + L-Glutamine + H+ + Phosphate  (cytosol)
   Genes: WP_027022522.1

2. Glutamate dehydrogenase  NAD (GLUDxi), EC 1.4.1.4
   L-Glutamate + H2O + NAD+ -> 2-Oxoglutarate + H+ + NADH + Ammonium  (cytosol)
   Genes: WP_027021072.1

3. Glutamate dehydrogenase (NADP) (GLUDy), EC 1.4.1.4
   L-Glutamate + H2O + NADP+ <-> 2-Oxoglutarate + H+ + NADPH + Ammonium  (cytosol)
   Genes: WP_027021072.1